L-arginine biosynthesis in Geoalkalibacter subterraneus

Class: Amino-acid biosynthesis. Proteins placed by automatic annotation (unreviewed entries).

Sub-pathway: N(2)-acetyl-L-ornithine from L-glutamate
Step 1 of 4: amino-acid N-acetyltransferase (EC 2.3.1.1); glutamate N-acetyltransferase (EC 2.3.1.35). Genes: argJ (GSUB_04500, A0A0B5FPE9)
  L-glutamate + acetyl-CoA = N-acetyl-L-glutamate + CoA + H(+) [RHEA:24292]
  N(2)-acetyl-L-ornithine + L-glutamate = N-acetyl-L-glutamate + L-ornithine [RHEA:15349]
Step 2 of 4: acetylglutamate kinase (EC 2.7.2.8). Genes: argB (GSUB_03050, A0A0B5FC49)
  N-acetyl-L-glutamate + ATP = N-acetyl-L-glutamyl 5-phosphate + ADP [RHEA:14629]
Step 3 of 4: N-acetyl-gamma-glutamyl-phosphate reductase (EC 1.2.1.38). Genes: argC (GSUB_10855, A0A0B5FFN1)
  N-acetyl-L-glutamate 5-semialdehyde + phosphate + NADP(+) = N-acetyl-L-glutamyl 5-phosphate + NADPH + H(+) [RHEA:21588]
Step 4 of 4: acetylornithine transaminase (EC 2.6.1.11). Genes: argD (GSUB_03045, A0A0B5FQ81)
  N(2)-acetyl-L-ornithine + 2-oxoglutarate = N-acetyl-L-glutamate 5-semialdehyde + L-glutamate [RHEA:18049]

Sub-pathway: carbamoyl phosphate from bicarbonate
Step 1 of 1: carbamoyl-phosphate synthase (glutamine-hydrolyzing) (EC 6.3.5.5). Genes: carA (GSUB_09170, A0A0B5FH31)
  hydrogencarbonate + L-glutamine + 2 ATP + H2O = carbamoyl phosphate + L-glutamate + 2 ADP + phosphate + 2 H(+) [RHEA:18633]
  L-glutamine + H2O = L-glutamate + NH4(+) [RHEA:15889]
Step 1 of 1: carbamoyl-phosphate synthase (glutamine-hydrolyzing) (EC 6.3.5.5); carbamoyl-phosphate synthase (ammonia) (EC 6.3.4.16). Genes: carB (GSUB_03880, A0A0B5FCG6), carB (GSUB_09165, A0A0B5FEW0)
  hydrogencarbonate + L-glutamine + 2 ATP + H2O = carbamoyl phosphate + L-glutamate + 2 ADP + phosphate + 2 H(+) [RHEA:18633]
  hydrogencarbonate + NH4(+) + 2 ATP = carbamoyl phosphate + 2 ADP + phosphate + 2 H(+) [RHEA:18029]

Sub-pathway: L-arginine from L-ornithine and carbamoyl phosphate
Step 2 of 3: argininosuccinate synthase (EC 6.3.4.5). Genes: argG (GSUB_03030, A0A0B5FM74)
  L-citrulline + L-aspartate + ATP = 2-(N(omega)-L-arginino)succinate + AMP + diphosphate + H(+) [RHEA:10932]
Step 3 of 3: argininosuccinate lyase (EC 4.3.2.1). Genes: argH (GSUB_03015, A0A0B5FC44)
  2-(N(omega)-L-arginino)succinate = fumarate + L-arginine [RHEA:24020]
